Glycerophospholipid metabolism in Streptomyces tsukubensis

Class: Membrane lipid metabolism. Proteins placed by automatic annotation (unreviewed entries).

Member: glycerol-3-phosphate dehydrogenase [NAD(P)(+)] (EC 1.1.1.94); glycerol-3-phosphate dehydrogenase (NAD(+)) (EC 1.1.1.8). Genes: gpsA (B1H18_33505, A0A1V4A017)
  sn-glycerol 3-phosphate + NAD(+) = dihydroxyacetone phosphate + NADH + H(+) [RHEA:11092]
  sn-glycerol 3-phosphate + NADP(+) = dihydroxyacetone phosphate + NADPH + H(+) [RHEA:11096]
